Murein Recycling in Desulfacinum hydrothermale DSM 13146
Subsystem of EMBL GEMs Desulfacinum hydrothermale DSM 13146, a genome-scale metabolic model of Desulfacinum hydrothermale DSM 13146. It holds 31 reactions and 16 genes.
The model file names no subsystems; reactions are grouped by the subsystem or pathway that their identifiers have in BiGG, VMH, KEGG or MetaCyc, so a group may be only a fragment of its pathway.

- H2O + Two disacharide linked murein units, pentapeptide crosslinked tetrapeptide (A2pm->D-ala) (middle of chain) => Two linked disacharide pentapeptide and tetrapeptide murein units (uncrosslinked, middle of chain) in the periplasm. Murein D,D-endopeptidase (murein5px4p) (periplasm), encoded by WP_084057309.1.
- H2O + Three disacharide linked murein units (tetrapeptide crosslinked tetrapeptide (A2pm->D-ala) & tetrapeptide corsslinked tetrapeptide (A2pm->D-ala)) (middle of chain) => Three disacharide linked murein units (tetrapeptide crosslinked tetrapeptide (A2pm->D-ala), one uncrosslinked tetrapaptide) (middle of chain) in the periplasm. Murein D,D-endopeptidase (murein4px4px4p) (periplasm), encoded by WP_084057309.1.
- Three disacharide linked murein units (tetrapeptide crosslinked tetrapeptide (A2pm->D-ala), one uncrosslinked tetrapaptide) (middle of chain) => N-Acetyl-D-glucosamine(anhydrous)N-Acetylmuramyl-tetrapeptide + Two disacharide linked murein units, tetrapeptide corsslinked tetrapeptide (A2pm->D-ala) (middle of chain) in the periplasm. Murein lytic transglycosylase (murein4px4p4p) (periplasm), encoded by WP_084056757.1 or WP_084057664.1 or WP_084057766.1 or WP_084058915.1 or WP_084059160.1.
- N-Acetyl-D-glucosamine(anhydrous)N-Acetylmuramyl-tetrapeptide + H2O => L-alanine-D-glutamate-meso-2,6-diaminoheptanedioate-D-alanine + N-Acetyl-D-glucosamine(anhydrous)N-Acetylmuramic acid in the periplasm. N-Acetyl-D-glucosamine(anhydrous)N-Acetylmuramyl-tetrapeptide amidase (periplasm), encoded by WP_084057887.1 or WP_084058880.1.
- L-alanine-D-glutamate-meso-2,6-diaminoheptanedioate-D-alanine + H2O => L-alanine-D-glutamate-meso-2,6-diaminoheptanedioate + D-Alanine in the periplasm. Tetrapeptide L,D-carboxypeptidase (periplasm), no gene assigned.
- ATP [cytosol] + H2O [cytosol] + L-alanine-D-glutamate-meso-2,6-diaminoheptanedioate [periplasm] => L-alanine-D-glutamate-meso-2,6-diaminoheptanedioate [cytosol] + ADP [cytosol] + H+ [cytosol] + Phosphate [cytosol]. Tripeptide (LalaDgluMdap) transport via ABC system (periplasm), no gene assigned.
- L-alanine-D-glutamate-meso-2,6-diaminoheptanedioate + ATP + UDP-N-acetylmuramate => ADP + H+ + Phosphate + UDP-N-acetylmuramoyl-L-alanyl-D-gamma-glutamyl-meso-2,6-diaminopimelate in the cytosol. UDP-N-acetylmuramate:L-alanyl-gamma-D-glutamyl-meso-diaminopimelate ligase, encoded by WP_084055890.1.
- N-Acetyl-D-glucosamine(anhydrous)N-Acetylmuramic acid [periplasm] + H+ [periplasm] => N-Acetyl-D-glucosamine(anhydrous)N-Acetylmuramic acid [cytosol] + H+ [cytosol]. GlcNAc-anhMurNAc transport in via proton symport (periplasm), encoded by WP_084056920.1.
- N-Acetyl-D-glucosamine(anhydrous)N-Acetylmuramic acid + H2O => N-Acetyl-D-glucosamine + 1,6-anhydrous-N-Acetylmuramate in the cytosol. N-Acetyl-D-glucosamine(anhydrous)N-Acetylmuramyl beta -1,4-N-acetylglucosaminidase, encoded by WP_084057713.1.
- N-Acetyl-D-glucosamine + ATP => N-Acetyl-D-glucosamine 6-phosphate + ADP + H+ in the cytosol. N-acetylglucosamine kinase (EC 2.7.1.59), no gene assigned.
- 1,6-anhydrous-N-Acetylmuramate + ATP + H2O => N-acetylmuramate 6-phosphate + ADP + H+ in the cytosol. 1,6-anhydrous-N-Acetylmuramate kinase, no gene assigned.
- N-Acetyl-D-glucosamine(anhydrous)N-Acetylmuramyl-tetrapeptide [periplasm] + H+ [periplasm] => N-Acetyl-D-glucosamine(anhydrous)N-Acetylmuramyl-tetrapeptide [cytosol] + H+ [cytosol]. GlcNAc-anhMurNAc tetrapeptide transport in via proton symport (periplasm), encoded by WP_084056920.1.
- N-Acetyl-D-glucosamine(anhydrous)N-Acetylmuramyl-tetrapeptide + H2O => L-alanine-D-glutamate-meso-2,6-diaminoheptanedioate-D-alanine + N-Acetyl-D-glucosamine(anhydrous)N-Acetylmuramic acid in the cytosol. N-Acetyl-D-glucosamine(anhydrous)N-Acetylmuramyl-tetrapeptide amidase, encoded by WP_084057887.1 or WP_084058880.1.
- L-alanine-D-glutamate-meso-2,6-diaminoheptanedioate-D-alanine + H2O => L-alanine-D-glutamate-meso-2,6-diaminoheptanedioate + D-Alanine in the cytosol. Tetrapeptide L,D-carboxypeptidase, encoded by WP_084055892.1.
- L-alanine-D-glutamate-meso-2,6-diaminoheptanedioate-D-alanine + ATP + UDP-N-acetylmuramate => ADP + H+ + Phosphate + UDP-N-acetylmuramoyl-L-alanyl-D-gamma-glutamyl-meso-2,6-diaminopimelate-D-alanine in the cytosol. UDP-N-acetylmuramate:L-alanyl-gamma-D-glutamyl-meso-diaminopimelate-D-alanine ligase, encoded by WP_084055890.1.
- H2O + UDP-N-acetylmuramoyl-L-alanyl-D-gamma-glutamyl-meso-2,6-diaminopimelate-D-alanine => D-Alanine + UDP-N-acetylmuramoyl-L-alanyl-D-gamma-glutamyl-meso-2,6-diaminopimelate in the cytosol. UDP-N-acetylmuramoyl-L-alanyl-D-gamma-glutamyl-meso-2,6-diaminopimelate-D-alanine L,D-carboxypeptidase, encoded by WP_084055892.1.
- N-Acetyl-D-glucosamine(anhydrous)N-Acetylmuramyl-tetrapeptide + H2O => D-Alanine + N-Acetyl-D-glucosamine(anhydrous)N-Acetylmuramyl-tripeptide in the cytosol. N-Acetyl-D-glucosamine(anhydrous)N-Acetylmuramyl-tetrapeptide L,D-carboxypeptidase, encoded by WP_084055892.1.
- N-Acetyl-D-glucosamine(anhydrous)N-Acetylmuramyl-tripeptide + H2O => L-alanine-D-glutamate-meso-2,6-diaminoheptanedioate + N-Acetyl-D-glucosamine(anhydrous)N-Acetylmuramic acid in the cytosol. N-Acetyl-D-glucosamine(anhydrous)N-Acetylmuramyl-tripeptide amidase, encoded by WP_084057887.1 or WP_084058880.1.
- N-Acetyl-D-glucosamine(anhydrous)N-Acetylmuramyl-tripeptide + H2O => N-Acetyl-D-glucosamine + 1,6-anhydrous-N-Acetylmuramyl-tripeptide in the cytosol. N-Acetyl-D-glucosamine(anhydrous)N-Acetylmuramyl-tripeptide beta -1,4-N-acetylglucosaminidase, encoded by WP_084057713.1.
- 1,6-anhydrous-N-Acetylmuramyl-tripeptide + H2O => L-alanine-D-glutamate-meso-2,6-diaminoheptanedioate + 1,6-anhydrous-N-Acetylmuramate in the cytosol. Anhydrous-N-Acetylmuramyl-tripeptide amidase, encoded by WP_084057887.1 or WP_084058880.1.
- N-Acetyl-D-glucosamine(anhydrous)N-Acetylmuramyl-tetrapeptide + H2O => N-Acetyl-D-glucosamine + 1,6-anhydrous-N-Acetylmuramyl-tetrapeptide in the cytosol. N-Acetyl-D-glucosamine(anhydrous)N-Acetylmuramyl-tetrapeptide beta -1,4-N-acetylglucosaminidase, encoded by WP_084057713.1.
- 1,6-anhydrous-N-Acetylmuramyl-tetrapeptide + H2O => L-alanine-D-glutamate-meso-2,6-diaminoheptanedioate-D-alanine + 1,6-anhydrous-N-Acetylmuramate in the cytosol. Anhydrous-N-Acetylmuramyl-tetrapeptide amidase, encoded by WP_084057887.1 or WP_084058880.1.
- 1,6-anhydrous-N-Acetylmuramyl-tetrapeptide + H2O => D-Alanine + 1,6-anhydrous-N-Acetylmuramyl-tripeptide in the cytosol. Anhydrous-N-Acetylmuramyl-tetrapeptide L,D-carboxypeptidase, encoded by WP_084055892.1.
- H2O + Two disacharide linked murein units, tetrapeptide corsslinked tetrapeptide (A2pm->D-ala) (middle of chain) => Two linked disacharide tetrapeptide murein units (uncrosslinked, middle of chain) in the periplasm. Murein D,D-endopeptidase (murein4px4p) (periplasm), encoded by WP_084057309.1.
- Two linked disacharide tetrapeptide murein units (uncrosslinked, middle of chain) => 2 N-Acetyl-D-glucosamine(anhydrous)N-Acetylmuramyl-tetrapeptide in the periplasm. Murein lytic transglycosylase (murein4p4p) (periplasm), encoded by WP_084056757.1 or WP_084057664.1 or WP_084057766.1 or WP_084058915.1 or WP_084059160.1.
- H2O + Two disacharide linked murein units, tripeptide crosslinked tripeptide (A2pm->A2pm) (middle of chain) => Two linked disacharide tripeptide murein units (uncrosslinked, middle of chain) in the periplasm. Murein L,D-endopeptidase (murein3px3p) (periplasm), encoded by WP_084057098.1 or WP_084057852.1 or WP_084057877.1 or WP_084058910.1.
- Two linked disacharide tripeptide murein units (uncrosslinked, middle of chain) => 2 N-Acetyl-D-glucosamine(anhydrous)N-Acetylmuramyl-tripeptide in the periplasm. Murein lytic transglycosylase (murein3p3p) (periplasm), encoded by WP_084056757.1 or WP_084057664.1 or WP_084057766.1 or WP_084058915.1 or WP_084059160.1.
- N-Acetyl-D-glucosamine(anhydrous)N-Acetylmuramyl-tripeptide + H2O => L-alanine-D-glutamate-meso-2,6-diaminoheptanedioate + N-Acetyl-D-glucosamine(anhydrous)N-Acetylmuramic acid in the periplasm. N-Acetyl-D-glucosamine(anhydrous)N-Acetylmuramyl-tripeptide amidase (periplasm), encoded by WP_084057887.1 or WP_084058880.1.
- N-Acetyl-D-glucosamine(anhydrous)N-Acetylmuramyl-tripeptide [periplasm] + H+ [periplasm] => N-Acetyl-D-glucosamine(anhydrous)N-Acetylmuramyl-tripeptide [cytosol] + H+ [cytosol]. GlcNAc-anhMurNAc tripeptide transport in via proton symport (periplasm), encoded by WP_084056920.1.
- H2O + Two disacharide linked murein units, pentapeptide corsslinked tripeptide (A2pm->A2pm) (middle of chain) => Two linked disacharide pentapeptide and tripeptide murein units (uncrosslinked, middle of chain) in the periplasm. Murein L,D-endopeptidase (murein5px3p) (periplasm), encoded by WP_084057098.1 or WP_084057852.1 or WP_084057877.1 or WP_084058910.1.
- Two linked disacharide tetrapeptide and tripeptide murein units (uncrosslinked, middle of chain) => N-Acetyl-D-glucosamine(anhydrous)N-Acetylmuramyl-tripeptide + N-Acetyl-D-glucosamine(anhydrous)N-Acetylmuramyl-tetrapeptide in the periplasm. Murein lytic transglycosylase (murein4p3p) (periplasm), encoded by WP_084056757.1 or WP_084057664.1 or WP_084057766.1 or WP_084058915.1 or WP_084059160.1.